Organism: Molossus molossus. Proteins placed by automatic annotation (unreviewed entries).

Sub-pathway: acetoacetate from (S)-3-hydroxy-3-methylglutaryl-CoA
Step 1 of 1: hydroxymethylglutaryl-CoA lyase (EC 4.1.3.4). Genes: HJG59_006345 (A0A7J8F848), HJG59_006346 (A0A7J8GPW4)
  (3S)-3-hydroxy-3-methylglutaryl-CoA = acetoacetate + acetyl-CoA [RHEA:24404]

Pathway: (S)-3-hydroxy-3-methylglutaryl-CoA degradation (metabolic intermediate metabolism) in Molossus molossus.
